2-deoxy-D-ribose 1-phosphate degradation in Laodelphax striatellus

Class: Carbohydrate degradation. Proteins placed by automatic annotation (unreviewed entries).

Sub-pathway: D-glyceraldehyde 3-phosphate and acetaldehyde from 2-deoxy-alpha-D-ribose 1-phosphate
Step 2 of 2: deoxyribose-phosphate aldolase (EC 4.1.2.4). Genes: LSTR_LSTR006927 (A0A482X477)
  2-deoxy-D-ribose 5-phosphate = D-glyceraldehyde 3-phosphate + acetaldehyde [RHEA:12821]
